# Thiamine metabolism - Mycobacteroides saopaulense
KEGG pathway msao00730
Organism: Mycobacteroides saopaulense (Prokaryotes > Bacteria > Actinomycetota > Mycobacteroides)
Derived from the reference map by orthology, which does not show that the pathway is active here.
Class: Metabolism > Metabolism of cofactors and vitamins

Thiamine biosynthesis, prokaryotes, AIR (+ DXP/glycine) => TMP/TPP (module M00895, partly present):
(1) Sulfur-carrier protein => Adenylyl-[sulfur-carrier protein]. Reaction R07459. No gene is listed for this step.
(2) Adenylyl-[sulfur-carrier protein] => Thiocarboxy-[sulfur-carrier protein]. Reaction R07461. No gene is listed for this step.
(3) New starting compound: Glycine => Iminoglycine. Glycine + Oxygen <=> Iminoglycine + Hydrogen peroxide (R07463, EC 1.4.3.19). Catalysed by glycine oxidase: MYCSP_19765.
(4) 1-Deoxy-D-xylulose 5-phosphate + Iminoglycine + Thiocarboxy-[sulfur-carrier protein] => 2-[(2R,5Z)-2-Carboxy-4-methylthiazol-5(2H)-ylidene]ethyl phosphate. 1-Deoxy-D-xylulose 5-phosphate + Iminoglycine + Thiocarboxy-[sulfur-carrier protein] <=> 2-[(2R,5Z)-2-Carboxy-4-methylthiazol-5(2H)-ylidene]ethyl phosphate + Sulfur-carrier protein + 2 H2O (R10247, EC 2.8.1.10). Catalysed by thiazole synthase: thiG (MYCSP_19755).
(5) 2-[(2R,5Z)-2-Carboxy-4-methylthiazol-5(2H)-ylidene]ethyl phosphate => 2-(2-Carboxy-4-methylthiazol-5-yl)ethyl phosphate. Reaction R09977. No gene is listed for this step.
(6) New starting compound: Aminoimidazole ribotide => 4-Amino-2-methyl-5-(phosphooxymethyl)pyrimidine. Aminoimidazole ribotide + S-Adenosyl-L-methionine <=> 4-Amino-2-methyl-5-(phosphooxymethyl)pyrimidine + 5'-Deoxyadenosine + L-Methionine + Formate + CO (R03472, EC 4.1.99.17). Catalysed by phosphomethylpyrimidine synthase: MYCSP_19645.
(7) 4-Amino-2-methyl-5-(phosphooxymethyl)pyrimidine => 4-Amino-5-hydroxymethyl-2-methylpyrimidine diphosphate. ATP + 4-Amino-2-methyl-5-(phosphooxymethyl)pyrimidine <=> ADP + 4-Amino-5-hydroxymethyl-2-methylpyrimidine diphosphate (R04509, EC 2.7.4.7). Catalysed by hydroxymethylpyrimidine/phosphomethylpyrimidine kinase: MYCSP_19650.
(8) 4-Amino-5-hydroxymethyl-2-methylpyrimidine diphosphate + 2-(2-Carboxy-4-methylthiazol-5-yl)ethyl phosphate => Thiamin monophosphate. 4-Amino-5-hydroxymethyl-2-methylpyrimidine diphosphate + 2-(2-Carboxy-4-methylthiazol-5-yl)ethyl phosphate <=> Thiamin monophosphate + Diphosphate + CO2 (R10712, EC 2.5.1.3). Catalysed by thiamine-phosphate pyrophosphorylase: MYCSP_19770.
(9) Thiamin monophosphate => Thiamin diphosphate. ATP + Thiamin monophosphate <=> ADP + Thiamin diphosphate (R00617, EC 2.7.4.16). Catalysed by thiamine-monophosphate kinase: MYCSP_14960.

Thiamine salvage pathway, HMP/HET => TMP (module M00899, partly present):
(1) 5-(2-Hydroxyethyl)-4-methylthiazole => 4-Methyl-5-(2-phosphooxyethyl)thiazole. Reaction R04448. No gene is listed for this step.
(2) New starting compound: 4-Amino-5-hydroxymethyl-2-methylpyrimidine => 4-Amino-2-methyl-5-(phosphooxymethyl)pyrimidine. ATP + 4-Amino-5-hydroxymethyl-2-methylpyrimidine <=> ADP + 4-Amino-2-methyl-5-(phosphooxymethyl)pyrimidine (R03471, EC 2.7.1.49). Catalysed by hydroxymethylpyrimidine/phosphomethylpyrimidine kinase: MYCSP_19650.
(3) 4-Amino-2-methyl-5-(phosphooxymethyl)pyrimidine => 4-Amino-5-hydroxymethyl-2-methylpyrimidine diphosphate. Reaction R04509 (MYCSP_19650), as in step 7 of module M00895.
(4) 4-Amino-5-hydroxymethyl-2-methylpyrimidine diphosphate + 4-Methyl-5-(2-phosphooxyethyl)thiazole => Thiamin monophosphate. 4-Amino-5-hydroxymethyl-2-methylpyrimidine diphosphate + 4-Methyl-5-(2-phosphooxyethyl)thiazole <=> Diphosphate + Thiamin monophosphate (R03223, EC 2.5.1.3). Catalysed by thiamine-phosphate pyrophosphorylase: MYCSP_19770.

Further reactions:
Thiamin monophosphate => Thiamine. Thiamin monophosphate + H2O <=> Thiamine + Orthophosphate (R02135, EC 3.1.3.1, 3.1.3.100). Catalysed by alkaline phosphatase: MYCSP_00410; ribosome biogenesis GTPase / thiamine phosphate phosphatase: MYCSP_16425.
Thiamin diphosphate => Thiamin monophosphate. Thiamin diphosphate + H2O <=> Thiamin monophosphate + Orthophosphate (R00615, EC 3.6.1.-). Catalysed by ribosome biogenesis GTPase / thiamine phosphate phosphatase: MYCSP_16425.
Thiamin diphosphate => Thiamin triphosphate. Thiamin diphosphate + ADP <=> Thiamin triphosphate + AMP (R11319, EC 2.7.4.3). Catalysed by adenylate kinase: MYCSP_17465.
D-Glyceraldehyde 3-phosphate + Pyruvate => 1-Deoxy-D-xylulose 5-phosphate. Pyruvate + D-Glyceraldehyde 3-phosphate <=> 1-Deoxy-D-xylulose 5-phosphate + CO2 (R05636, EC 2.2.1.7). Catalysed by 1-deoxy-D-xylulose-5-phosphate synthase: MYCSP_13495.
[Enzyme]-cysteine + L-Cysteine => [Enzyme]-S-sulfanylcysteine. [Enzyme]-cysteine + L-Cysteine <=> [Enzyme]-S-sulfanylcysteine + L-Alanine (R07460, EC 2.8.1.7). Catalysed by cysteine desulfurase: MYCSP_21760, MYCSP_15340.
